Prephenate biosynthesis in Piloderma croceum F 1598

Class: Metabolic intermediate biosynthesis. Proteins placed by automatic annotation (unreviewed entries).

Sub-pathway: prephenate from chorismate
Step 1 of 1: chorismate mutase (EC 5.4.99.5). Genes: PILCRDRAFT_813165 (A0A0C3FYI2)
  chorismate = prephenate [RHEA:13897]
